Calvin cycle in Tetracentron sinense

Class: Carbohydrate biosynthesis. Proteins placed by automatic annotation (unreviewed entries).

Member: phosphoribulokinase (EC 2.7.1.19). Genes: HHK36_000869 (A0A835A2K8), HHK36_028246 (A0A835D4A0), HHK36_024178 (A0A835D793)
  D-ribulose 5-phosphate + ATP = D-ribulose 1,5-bisphosphate + ADP + H(+) [RHEA:19365]
